Citric Acid Cycle in Gracilibacillus kekensis CGMCC 1 10681
Subsystem of EMBL GEMs Gracilibacillus kekensis CGMCC 1 10681, a genome-scale metabolic model of Gracilibacillus kekensis CGMCC 1 10681. It holds 12 reactions and 15 genes.
The model file names no subsystems; reactions are grouped by the subsystem or pathway that their identifiers have in BiGG, VMH, KEGG or MetaCyc, so a group may be only a fragment of its pathway.

reaction | equation | compartment | EC | gene rule | PMID
Fumarase | Fumarate + H2O <=> L-Malate | cytosol | 4.2.1.2 | WP_073200402.1 | -
Malate dehydrogenase (ubiquinone 8 as acceptor) | L-Malate + Ubiquinone-8 => Oxaloacetate + Ubiquinol-8 | cytosol | - | WP_073200099.1 | -
Citrate synthase | Acetyl-CoA + H2O + Oxaloacetate => Citrate + CoA + H+ | cytosol | 2.3.3.3 | WP_073201415.1 | -
Aconitase | Citrate <=> Isocitrate | cytosol | 4.2.1.3 | WP_073201967.1 | -
Aconitase (half-reaction B, Isocitrate hydro-lyase) | Cis-Aconitate + H2O <=> Isocitrate | cytosol | 4.2.1.3 | WP_073201313.1 | -
Isocitrate dehydrogenase (NADP) | Isocitrate + NADP+ <=> 2-Oxoglutarate + CO2 + NADPH | cytosol | 1.1.1.42 | WP_073201416.1 | -
2-Oxogluterate dehydrogenase | 2-Oxoglutarate + CoA + NAD+ => CO2 + NADH + Succinyl-CoA | cytosol | 2.3.1.61 | WP_073199010.1 and WP_073199012.1 and WP_073200602.1 | -
Succinyl-CoA synthetase (ADP-forming) | ATP + CoA + Succinate <=> ADP + Phosphate + Succinyl-CoA | cytosol | 6.2.1.5 | WP_073201864.1 and WP_073201865.1 | -
2 oxoglutarate decarboxylase | 2-Oxoglutarate + H+ => CO2 + Succinic semialdehyde | cytosol | 4.1.1.71 | WP_073200809.1 | -
Aconitase (half-reaction A, Citrate hydro-lyase) | Citrate <=> Cis-Aconitate + H2O | cytosol | 4.2.1.3 | WP_073201313.1 | -
Malate dehydrogenase (menaquinone 8 as acceptor) | L-Malate + Menaquinone 8 => Menaquinol 8 + Oxaloacetate | cytosol | - | WP_073200099.1 | -
Succinate dehydrogenase | FADH2 + Fumarate => FAD + Succinate | cytosol | 1.3.5.1 | WP_073201453.1 and WP_073201454.1 and WP_073201455.1 | -

Genes: WP_073201967.1, WP_073201313.1, WP_073199010.1, WP_073199012.1, WP_073200602.1, WP_073201415.1, WP_073200402.1, WP_073201416.1, WP_073200099.1, WP_073200809.1, WP_073201453.1, WP_073201454.1, WP_073201455.1, WP_073201864.1, WP_073201865.1